Pathway: Purine metabolism - Flavobacterium okayamense
KEGG pathway fok00230
Organism: Flavobacterium okayamense (Prokaryotes > Bacteria > Bacteroidota > Flavobacterium)
Derived from the reference map by orthology, which does not show that the pathway is active here.
Only part of this genome's gene assignments is listed here.
Class: Metabolism > Nucleotide metabolism

[De novo purine biosynthesis, PRPP + glutamine => IMP (module M00048, complete in this genome)]
1) 5-Phospho-alpha-D-ribose 1-diphosphate + L-Glutamine => 5-Phosphoribosylamine. 5-Phosphoribosylamine + Diphosphate + L-Glutamate <=> L-Glutamine + 5-Phospho-alpha-D-ribose 1-diphosphate + H2O (R01072, EC 2.4.2.14). Catalysed by amidophosphoribosyltransferase: purF (KK2020170_05530).
2) 5-Phosphoribosylamine => 5'-Phosphoribosylglycinamide. ATP + 5-Phosphoribosylamine + Glycine <=> ADP + Orthophosphate + 5'-Phosphoribosylglycinamide (R04144, EC 6.3.4.13). Catalysed by phosphoribosylamine---glycine ligase: purD (KK2020170_07140).
3) 5'-Phosphoribosylglycinamide => 5'-Phosphoribosyl-N-formylglycinamide. 10-Formyltetrahydrofolate + 5'-Phosphoribosylglycinamide <=> Tetrahydrofolate + 5'-Phosphoribosyl-N-formylglycinamide (R04325, EC 2.1.2.2). Catalysed by phosphoribosylglycinamide formyltransferase 1: purN (KK2020170_05560). Alternatively: Formate + ATP + 5'-Phosphoribosylglycinamide <=> ADP + Orthophosphate + 5'-Phosphoribosyl-N-formylglycinamide (R06974, EC 6.3.1.21). Catalysed by phosphoribosylglycinamide formyltransferase 2: purT (KK2020170_03020).
4) 5'-Phosphoribosyl-N-formylglycinamide => 2-(Formamido)-N1-(5'-phosphoribosyl)acetamidine. ATP + 5'-Phosphoribosyl-N-formylglycinamide + L-Glutamine + H2O <=> ADP + Orthophosphate + 2-(Formamido)-N1-(5'-phosphoribosyl)acetamidine + L-Glutamate (R04463, EC 6.3.5.3). Catalysed by phosphoribosylformylglycinamidine synthase: purL (KK2020170_21590).
5) 2-(Formamido)-N1-(5'-phosphoribosyl)acetamidine => Aminoimidazole ribotide. ATP + 2-(Formamido)-N1-(5'-phosphoribosyl)acetamidine <=> ADP + Orthophosphate + Aminoimidazole ribotide (R04208, EC 6.3.3.1). Catalysed by phosphoribosylformylglycinamidine cyclo-ligase: purM (KK2020170_24280).
6) Aminoimidazole ribotide => 5-Carboxyamino-1-(5-phospho-D-ribosyl)imidazole. ATP + Aminoimidazole ribotide + HCO3- <=> ADP + Orthophosphate + 5-Carboxyamino-1-(5-phospho-D-ribosyl)imidazole (R07404, EC 6.3.4.18). Catalysed by 5-(carboxyamino)imidazole ribonucleotide synthase: purK (KK2020170_11400).
7) 5-Carboxyamino-1-(5-phospho-D-ribosyl)imidazole <=> 1-(5-Phospho-D-ribosyl)-5-amino-4-imidazolecarboxylate (R07405, EC 5.4.99.18). Catalysed by 5-(carboxyamino)imidazole ribonucleotide mutase: purE (KK2020170_11380).
8) 1-(5-Phospho-D-ribosyl)-5-amino-4-imidazolecarboxylate <=> 1-(5'-Phosphoribosyl)-5-amino-4-(N-succinocarboxamide)-imidazole. ATP + 1-(5-Phospho-D-ribosyl)-5-amino-4-imidazolecarboxylate + L-Aspartate <=> ADP + Orthophosphate + 1-(5'-Phosphoribosyl)-5-amino-4-(N-succinocarboxamide)-imidazole (R04591, EC 6.3.2.6). Catalysed by phosphoribosylaminoimidazole-succinocarboxamide synthase: purC (KK2020170_18550).
9) 1-(5'-Phosphoribosyl)-5-amino-4-(N-succinocarboxamide)-imidazole <=> 1-(5'-Phosphoribosyl)-5-amino-4-imidazolecarboxamide. 1-(5'-Phosphoribosyl)-5-amino-4-(N-succinocarboxamide)-imidazole <=> Fumarate + 1-(5'-Phosphoribosyl)-5-amino-4-imidazolecarboxamide (R04559, EC 4.3.2.2). Catalysed by adenylosuccinate lyase: purB (KK2020170_17050).
10) 1-(5'-Phosphoribosyl)-5-amino-4-imidazolecarboxamide => 1-(5'-Phosphoribosyl)-5-formamido-4-imidazolecarboxamide. 10-Formyltetrahydrofolate + 1-(5'-Phosphoribosyl)-5-amino-4-imidazolecarboxamide <=> Tetrahydrofolate + 1-(5'-Phosphoribosyl)-5-formamido-4-imidazolecarboxamide (R04560, EC 2.1.2.3). Catalysed by phosphoribosylaminoimidazolecarboxamide formyltransferase / IMP cyclohydrolase: purH (KK2020170_03570).
11) 1-(5'-Phosphoribosyl)-5-formamido-4-imidazolecarboxamide <=> IMP. IMP + H2O <=> 1-(5'-Phosphoribosyl)-5-formamido-4-imidazolecarboxamide (R01127, EC 3.5.4.10). Catalysed by phosphoribosylaminoimidazolecarboxamide formyltransferase / IMP cyclohydrolase: purH.

[Guanine ribonucleotide biosynthesis, IMP => GDP,GTP (module M00050, complete in this genome)]
1) IMP => Xanthosine 5'-phosphate. IMP + NAD+ + H2O <=> Xanthosine 5'-phosphate + NADH + H+ (R01130, EC 1.1.1.205). Catalysed by IMP dehydrogenase: guaB (KK2020170_17010).
2) Xanthosine 5'-phosphate => GMP. ATP + Xanthosine 5'-phosphate + Ammonia <=> AMP + Diphosphate + GMP (R01230, EC 6.3.5.2). Catalysed by GMP synthase (glutamine-hydrolysing): guaA (KK2020170_24270). Alternatively: ATP + Xanthosine 5'-phosphate + L-Glutamine + H2O <=> AMP + Diphosphate + GMP + L-Glutamate (R01231, EC 6.3.5.2). Catalysed by GMP synthase (glutamine-hydrolysing): guaA.
3) GMP <=> GDP. ATP + GMP <=> ADP + GDP (R00332, EC 2.7.4.8). Catalysed by guanylate kinase: gmk (KK2020170_05920).
4) GDP <=> GTP. ATP + GDP <=> ADP + GTP (R00330, EC 2.7.4.6). Catalysed by nucleoside-diphosphate kinase: ndk (KK2020170_14280).

[Adenine ribonucleotide biosynthesis, IMP => ADP,ATP (module M00049, complete in this genome)]
1) IMP => N6-(1,2-Dicarboxyethyl)-AMP. GTP + IMP + L-Aspartate <=> GDP + Orthophosphate + N6-(1,2-Dicarboxyethyl)-AMP (R01135, EC 6.3.4.4). Catalysed by adenylosuccinate synthase: purA (KK2020170_15660).
2) N6-(1,2-Dicarboxyethyl)-AMP => AMP. N6-(1,2-Dicarboxyethyl)-AMP <=> Fumarate + AMP (R01083, EC 4.3.2.2). Catalysed by adenylosuccinate lyase: purB.
3) AMP <=> ADP. ATP + AMP <=> 2 ADP (R00127, EC 2.7.4.3). Catalysed by adenylate kinase: KK2020170_11420.
4) ADP <=> ATP. ATP + NDP <=> ADP + Nucleoside triphosphate (R00331, EC 2.7.4.6). Catalysed by nucleoside-diphosphate kinase: ndk.

[Deoxyribonucleotide biosynthesis, ADP/GDP/CDP/UDP => dATP/dGTP/dCTP/dUTP (module M00053, complete in this genome)]
1) ADP => dADP. dADP + Thioredoxin disulfide + H2O <=> Thioredoxin + ADP (R02017, EC 1.17.4.1). Catalysed by ribonucleoside-diphosphate reductase alpha chain: nrdA (KK2020170_04260); ribonucleoside-diphosphate reductase beta chain: nrdB (KK2020170_04270).
2) dADP <=> dATP. ATP + dADP <=> ADP + dATP (R01137, EC 2.7.4.6). Catalysed by nucleoside-diphosphate kinase: ndk.
3) New starting compound: GDP => dGDP. dGDP + Thioredoxin disulfide + H2O <=> GDP + Thioredoxin (R02019, EC 1.17.4.1). Catalysed by ribonucleoside-diphosphate reductase alpha chain: nrdA; ribonucleoside-diphosphate reductase beta chain: nrdB.
4) dGDP <=> dGTP. ATP + dGDP <=> ADP + dGTP (R01857, EC 2.7.4.6). Catalysed by nucleoside-diphosphate kinase: ndk.
5) New starting compound: CDP => dCDP. dCDP + Thioredoxin disulfide + H2O <=> Thioredoxin + CDP (R02024, EC 1.17.4.1). Catalysed by ribonucleoside-diphosphate reductase alpha chain: nrdA; ribonucleoside-diphosphate reductase beta chain: nrdB.
6) dCDP => dCTP. ATP + dCDP <=> ADP + dCTP (R02326, EC 2.7.4.6). Catalysed by nucleoside-diphosphate kinase: ndk.
7) New starting compound: UDP => dUDP. dUDP + Thioredoxin disulfide + H2O <=> Thioredoxin + UDP (R02018, EC 1.17.4.1). Catalysed by ribonucleoside-diphosphate reductase alpha chain: nrdA; ribonucleoside-diphosphate reductase beta chain: nrdB.
8) dUDP => dUTP. ATP + dUDP <=> ADP + dUTP (R02331, EC 2.7.4.6). Catalysed by nucleoside-diphosphate kinase: ndk.

[Guanine ribonucleotide degradation, GMP => Urate (module M00959, partly present)]
1) GMP => Guanosine. GMP + H2O <=> Guanosine + Orthophosphate (R01227, EC 3.1.3.5). Catalysed by 5'-nucleotidase: KK2020170_23730; 5'/3'-nucleotidase: surE (KK2020170_03950).
2) Guanosine <=> Guanine. Guanosine + Orthophosphate <=> Guanine + alpha-D-Ribose 1-phosphate (R02147, EC 2.4.2.1). Catalysed by purine-nucleoside phosphorylase: deoD (KK2020170_13270).
3) Guanine => Xanthine. Reaction R01676.
4) Xanthine => Urate. Reaction R02103 or R02107.

[Further reactions]
  IMP => Inosine. IMP + H2O <=> Inosine + Orthophosphate (R01126, EC 3.1.3.5). Catalysed by 5'-nucleotidase: KK2020170_23730; 5'/3'-nucleotidase: surE.
  AMP => Adenosine. AMP + H2O <=> Adenosine + Orthophosphate (R00183, EC 3.1.3.5). Catalysed by 5'-nucleotidase: KK2020170_23730; 5'/3'-nucleotidase: surE.
  Inosine <=> Hypoxanthine. Inosine + Orthophosphate <=> Hypoxanthine + alpha-D-Ribose 1-phosphate (R01863, EC 2.4.2.1). Catalysed by purine-nucleoside phosphorylase: deoD.
  D-Ribose 5-phosphate => 5-Phospho-alpha-D-ribose 1-diphosphate. ATP + D-Ribose 5-phosphate <=> AMP + 5-Phospho-alpha-D-ribose 1-diphosphate (R01049, EC 2.7.6.1). Catalysed by ribose-phosphate pyrophosphokinase: prsA (KK2020170_05070).
  Adenine => Hypoxanthine. Adenine + H2O <=> Hypoxanthine + Ammonia (R01244, EC 3.5.4.2). Catalysed by adenine deaminase: ade (KK2020170_04600).
  Adenine <=> Deoxyadenosine. Deoxyadenosine + Orthophosphate <=> Adenine + 2-Deoxy-D-ribose 1-phosphate (R02557, EC 2.4.2.1). Catalysed by purine-nucleoside phosphorylase: deoD.
  Deoxyadenosine => dAMP. ATP + Deoxyadenosine <=> ADP + dAMP (R02089, EC 2.7.1.76). Catalysed by deoxyadenosine/deoxycytidine kinase: KK2020170_03450.
  dAMP <=> dADP. ATP + dAMP <=> ADP + dADP (R01547, EC 2.7.4.3). Catalysed by adenylate kinase: KK2020170_11420.
  dAMP <=> Deoxyadenosine. dAMP + H2O <=> Deoxyadenosine + Orthophosphate (R02088, EC 3.1.3.5). Catalysed by 5'-nucleotidase: KK2020170_23730; 5'/3'-nucleotidase: surE.
  Deoxyinosine <=> Hypoxanthine. Deoxyinosine + Orthophosphate <=> Hypoxanthine + 2-Deoxy-D-ribose 1-phosphate (R02748, EC 2.4.2.1). Catalysed by purine-nucleoside phosphorylase: deoD.
  Adenosine <=> Adenine. Adenosine + Orthophosphate <=> Adenine + alpha-D-Ribose 1-phosphate (R01561, EC 2.4.2.1). Catalysed by purine-nucleoside phosphorylase: deoD.
  Xanthosine 5'-phosphate => Xanthosine. Xanthosine 5'-phosphate + H2O <=> Xanthosine + Orthophosphate (R02719, EC 3.1.3.5). Catalysed by 5'-nucleotidase: KK2020170_23730; 5'/3'-nucleotidase: surE.
  Xanthosine <=> Xanthine. Xanthosine + Orthophosphate <=> Xanthine + alpha-D-Ribose 1-phosphate (R02297, EC 2.4.2.1). Catalysed by purine-nucleoside phosphorylase: deoD.
  ATP => dATP. ATP + Formate <=> dATP + CO2 + H2O (R11634, EC 1.1.98.6). Catalysed by ribonucleoside-triphosphate reductase (formate): nrdD (KK2020170_12270).
  GMP => IMP. IMP + Ammonia + NADP+ <=> GMP + NADPH + H+ (R01134, EC 1.7.1.7). Catalysed by GMP reductase: guaC (KK2020170_22340).
  dGMP <=> Deoxyguanosine. dGMP + H2O <=> Deoxyguanosine + Orthophosphate (R01968, EC 3.1.3.5). Catalysed by 5'-nucleotidase: KK2020170_23730; 5'/3'-nucleotidase: surE.
  dGMP <=> dGDP. ATP + dGMP <=> ADP + dGDP (R02090, EC 2.7.4.8). Catalysed by guanylate kinase: gmk.
  N6-Succino-2-amino-2'-deoxyadenylate => dZMP. N6-Succino-2-amino-2'-deoxyadenylate <=> dZMP + Fumarate (R12851, EC 4.3.2.2). Catalysed by adenylosuccinate lyase: purB.
  dZMP => dZDP. dZMP + ATP <=> dZDP + ADP (R12852, EC 2.7.4.8). Catalysed by guanylate kinase: gmk.
  dZDP => dZTP. dZDP + ATP <=> dZTP + ADP (R12853, EC 2.7.4.6). Catalysed by nucleoside-diphosphate kinase: ndk.
  Deoxyguanosine <=> Guanine. Deoxyguanosine + Orthophosphate <=> Guanine + 2-Deoxy-D-ribose 1-phosphate (R01969, EC 2.4.2.1). Catalysed by purine-nucleoside phosphorylase: deoD.
  dGTP => Deoxyguanosine. dGTP + H2O <=> Deoxyguanosine + Triphosphate (R01856, EC 3.1.5.1). Catalysed by dGTPase: dgt (KK2020170_04230).
  GTP => Guanosine 3'-diphosphate 5'-triphosphate. ATP + GTP <=> AMP + Guanosine 3'-diphosphate 5'-triphosphate (R00429, EC 2.7.6.5). Catalysed by GTP diphosphokinase / guanosine-3',5'-bis(diphosphate) 3'-diphosphatase: relA (KK2020170_15690).
  Guanosine 3'-diphosphate 5'-triphosphate <=> Guanosine 3',5'-bis(diphosphate). Guanosine 3'-diphosphate 5'-triphosphate + H2O <=> Guanosine 3',5'-bis(diphosphate) + Orthophosphate (R03409, EC 3.6.1.11, 3.6.1.40). Catalysed by exopolyphosphatase / guanosine-5'-triphosphate,3'-diphosphate pyrophosphatase: ppx (KK2020170_19410).
  Guanosine 3',5'-bis(diphosphate) <=> GDP. Guanosine 3',5'-bis(diphosphate) + H2O <=> GDP + Diphosphate (R00336, EC 3.1.7.2). Catalysed by GTP diphosphokinase / guanosine-3',5'-bis(diphosphate) 3'-diphosphatase: relA.
  GTP => dGTP. GTP + Formate <=> dGTP + CO2 + H2O (R11633, EC 1.1.98.6). Catalysed by ribonucleoside-triphosphate reductase (formate): nrdD.
  IDP <=> ITP. ATP + IDP <=> ADP + ITP (R00722, EC 2.7.4.6). Catalysed by nucleoside-diphosphate kinase: ndk.
  dIDP <=> dITP. ATP + dIDP <=> ADP + dITP (R03530, EC 2.7.4.6). Catalysed by nucleoside-diphosphate kinase: ndk.
  3'-AMP => Adenosine. 3'-AMP + H2O <=> Adenosine + Orthophosphate (R01562, EC 3.1.3.6). Catalysed by 5'/3'-nucleotidase: surE.
  Guanosine 3'-phosphate => Guanosine. Guanosine 3'-phosphate + H2O <=> Guanosine + Orthophosphate (R02148, EC 3.1.3.6). Catalysed by 5'/3'-nucleotidase: surE.
  Sulfate => Adenylyl sulfate. ATP + Sulfate <=> Diphosphate + Adenylyl sulfate (R00529, EC 2.7.7.4). Catalysed by sulfate adenylyltransferase subunit 1: cysN (KK2020170_01440); sulfate adenylyltransferase subunit 2: cysD (KK2020170_01450).
  Adenylyl sulfate => 3'-Phosphoadenylyl sulfate. ATP + Adenylyl sulfate <=> ADP + 3'-Phosphoadenylyl sulfate (R00509, EC 2.7.1.25). Catalysed by adenylylsulfate kinase: cysC (KK2020170_01460).

[Modules complete in this genome]
  De novo purine biosynthesis, PRPP + glutamine => IMP (M00048)
  Adenine ribonucleotide biosynthesis, IMP => ADP,ATP (M00049)
  Guanine ribonucleotide biosynthesis, IMP => GDP,GTP (M00050)
  Deoxyribonucleotide biosynthesis, ADP/GDP/CDP/UDP => dATP/dGTP/dCTP/dUTP (M00053)
  PRPP biosynthesis, ribose-5P => PRPP (M00005)
